# Bladder cancer - Sturnira hondurensis
KEGG pathway shon05219
Organism: Sturnira hondurensis (Eukaryotes > Animals > Mammals > Chiroptera)
The steps and any description are KEGG's general ones. This genome's genes are matched to them by orthology.
Class: Human Diseases > Cancer: specific types

Interactions and regulation (reference wiring, genes placed by orthology):
  Key: -> activation, -| inhibition, => induced expression, =| repressed expression, --- binding, -+- dissociation, ..> indirect effect, -/- lost interaction, ... state change.
  HRAS -> BRAF/RAF1/ARAF
  BRAF/RAF1/ARAF -> MAP2K1/MAP2K2 (phosphorylation)
  MAP2K1/MAP2K2 -> MAPK3/MAPK1 (phosphorylation)
  MAPK3/MAPK1 -> RPS6KA5 (phosphorylation)
  FGFR3 ..> HRAS/KRAS/NRAS
  HRAS/KRAS/NRAS -> BRAF/RAF1/ARAF
  RASSF1 -/- HRAS/KRAS/NRAS
  DAPK1/DAPK3/DAPK2 -/- MAPK3/MAPK1
  CDKN2A -/- MDM2
  MDM2 -| TP53
  CDKN1A -/- the complex of CDK4 + CCND1
  the complex of CDK4 + CCND1 phosphorylates RB1
  CDKN2A -/- the complex of CDK4 + CCND1
  E2F1/E2F2/E2F3 -+- RB1
  EGF -> ERBB2; EGFR

Genes:
  MMP1 (118975722): interstitial collagenase [K01388; EC 3.4.24.7]
  MMP2 (119001111): 72 kDa type IV collagenase [K01398; EC 3.4.24.24]
  MMP9 (118985553): matrix metalloproteinase-9 isoform X1 [K01403; EC 3.4.24.35]
  CDK4 (118975891): cyclin-dependent kinase 4 [K02089; EC 2.7.11.22]
  HRAS (118982230): GTPase HRas isoform X1 [K02833]
  EGF (118977074): pro-epidermal growth factor isoform X1 [K04357]
  EGFR (118983507): epidermal growth factor receptor isoform X1 [K04361; EC 2.7.10.1]
  BRAF (118989073): serine/threonine-protein kinase B-raf isoform X1 [K04365; EC 2.7.11.1]
  RAF1 (118990300): RAF proto-oncogene serine/threonine-protein kinase [K04366; EC 2.7.11.1]
  MAP2K1 (118992336): dual specificity mitogen-activated protein kinase kinase 1 [K04368; EC 2.7.12.2]
  MAP2K2 (118984505): dual specificity mitogen-activated protein kinase kinase 2 isoform X1 [K04369; EC 2.7.12.2]
  MAPK3 (119000423): mitogen-activated protein kinase 3 [K04371; EC 2.7.11.24]
  MAPK1 (119001903): mitogen-activated protein kinase 1 [K04371; EC 2.7.11.24]
  MYC (118988677): myc proto-oncogene protein isoform X1 [K04377]
  RPS6KA5 (118976567): ribosomal protein S6 kinase alpha-5 isoform X1 [K04445; EC 2.7.11.1]
  TP53 (118974748): cellular tumor antigen p53 [K04451]
  CCND1 (118998396): G1/S-specific cyclin-D1 [K04503]
  ERBB2 (118978214): receptor tyrosine-protein kinase erbB-2 isoform X1 [K05083; EC 2.7.10.1]
  FGFR3 (118987768): fibroblast growth factor receptor 3 isoform X1 [K05094; EC 2.7.10.1]
  VEGFA (118993927): vascular endothelial growth factor A [K05448]
  CDH1 (118983812): cadherin-1 [K05689]
  SRC (118985454): proto-oncogene tyrosine-protein kinase Src isoform X1 [K05704; EC 2.7.10.2]
  RB1 (118983966): retinoblastoma-associated protein isoform X1 [K06618]
  E2F3 (118981164): transcription factor E2F3 isoform X1 [K06620]
  CDKN2A (118984061): cyclin-dependent kinase inhibitor 2A isoform X1 [K06621]
  CDKN1A (118998962): cyclin-dependent kinase inhibitor 1 [K06625]
  MDM2 (118989366): E3 ubiquitin-protein ligase Mdm2 isoform X1 [K06643; EC 2.3.2.27]
  KRAS (118978497): GTPase KRas isoform X1 [K07827]
  NRAS (118981977): GTPase NRas [K07828]
  HBEGF (118997917): heparin-binding EGF-like growth factor [K08523]
  DAPK1 (118979840): death-associated protein kinase 1 [K08803; EC 2.7.11.1]
  DAPK3 (118984501): death-associated protein kinase 3 [K08803; EC 2.7.11.1]
  DAPK2 (118992293): death-associated protein kinase 2 isoform X1 [K08803; EC 2.7.11.1]
  ARAF (118998301): serine/threonine-protein kinase A-Raf isoform X1 [K08845; EC 2.7.11.1]
  E2F2 (118977797): transcription factor E2F2 [K09389]
  RASSF1 (118989445): ras association domain-containing protein 1 isoform X1 [K09850]
  118999083: C-X-C motif chemokine 15-like isoform X1 [K10030]
  CXCL8 (118999088): interleukin-8 [K10030]
  THBS1 (118993608): thrombospondin-1 [K16857]
  E2F1 (118985966): transcription factor E2F1 [K17454]
  UPK3A (118989723): LOW QUALITY PROTEIN: uroplakin-3a [K19520]
